Citric acid cycle in Micrococcus luteus ERR2221282
Subsystem of AGORA2 Micrococcus luteus ERR2221282, a genome-scale metabolic model of Micrococcus luteus ERR2221282, version 2.01. It holds 16 reactions and 12 genes.
Reactions are grouped by the subsystem they have in other AGORA2 strains.

1. aconitase (half-reaction A, Citrate hydro-lyase), EC 4.2.1.3
   Citrate ⇌ cis-Aconitate + H2O  (cytoplasm)
   Genes: ERR2221282.contigs.RAST.CDS.1913 and ERR2221282.contigs.RAST.CDS.1913
   MetaNetX MNXR443

2. aconitase (half-reaction B, Isocitrate hydro-lyase), EC 4.2.1.3
   cis-Aconitate + H2O ⇌ Isocitrate  (cytoplasm)
   Genes: ERR2221282.contigs.RAST.CDS.1913 and ERR2221282.contigs.RAST.CDS.1913
   MetaNetX MNXR30609

3. Isocitrate lyase, EC 4.1.3.1
   Isocitrate → glyoxylate + Succinate  (cytoplasm)
   Genes: ERR2221282.contigs.RAST.CDS.2254
   MetaNetX MNXR31733

4. succinate dehydrogenase, EC 1.3.5.2
   FAD + Succinate ⇌ FADH2 + Fumarate  (cytoplasm)
   Genes: ERR2221282.contigs.RAST.CDS.1425 or ERR2221282.contigs.RAST.CDS.1426 or (ERR2221282.contigs.RAST.CDS.1428 and ERR2221282.contigs.RAST.CDS.1427 and unknown gene)
   MetaNetX MNXR82874

5. fumarate reductase, EC 1.3.99.1
   Fumarate + Menaquinol 8 → Menaquinone 8 + Succinate  (cytoplasm)
   Genes: ERR2221282.contigs.RAST.CDS.1427 or (ERR2221282.contigs.RAST.CDS.1425 and unknown genes and ERR2221282.contigs.RAST.CDS.1426 and unknown genes or (ERR2221282.contigs.RAST.CDS.1428 and ERR2221282.contigs.RAST.CDS.1427)
   MetaNetX MNXR26704

6. Malate dehydrogenase (menaquinone 8 as acceptor), EC 1.1.5.4
   L-malate + Menaquinone 8 → Menaquinol 8 + Oxaloacetate  (cytoplasm)
   Genes: ERR2221282.contigs.RAST.CDS.1065
   MetaNetX MNXR26688

7. Malate Dehydrogenase, EC 1.1.1.299, 1.1.1.37
   L-malate + NAD+ ⇌ H+ + NADH + Oxaloacetate  (cytoplasm)
   Genes: ERR2221282.contigs.RAST.CDS.2152
   Rhea 21435; KEGG R00342; MetaNetX MNXR101439

8. Oxaloacetate synthase, reversible, EC 2.3.3.1, 2.3.3.3, 4.1.3.7
   Citrate + CoA + H+ ⇌ Acetyl-CoA + H2O + Oxaloacetate  (cytoplasm)
   Genes: ERR2221282.contigs.RAST.CDS.1275
   MetaNetX MNXR1298

9. succinate dehydrogenase (irreversible), EC 1.3.5.2
   Ubiquinone-8 + Succinate → Fumarate + Ubiquinol-8  (cytoplasm)
   Genes: ERR2221282.contigs.RAST.CDS.1427 or unknown genes and ERR2221282.contigs.RAST.CDS.1426 and unknown gene and ERR2221282.contigs.RAST.CDS.1425) or (ERR2221282.contigs.RAST.CDS.1428 and ERR2221282.contigs.RAST.CDS.1427)
   MetaNetX MNXR69008

10. fumarate reductase, EC 1.3.99.1
   2-Demethylmenaquinol 8 + Fumarate → 2-Demethylmenaquinone 8 + Succinate  (cytoplasm)
   Genes: ERR2221282.contigs.RAST.CDS.1427 or (ERR2221282.contigs.RAST.CDS.1426 and unknown genes and ERR2221282.contigs.RAST.CDS.1425 and unknown gene) or (ERR2221282.contigs.RAST.CDS.1428 and ERR2221282.contigs.RAST.CDS.1427)
   MetaNetX MNXR69006

11. succinyl-CoA synthetase (ADP-forming), EC 6.2.1.5
   ATP + CoA + Succinate ⇌ ADP + phosphate + Succinyl-CoA  (cytoplasm)
   Genes: ERR2221282.contigs.RAST.CDS.1480 and ERR2221282.contigs.RAST.CDS.1479
   MetaNetX MNXR4958

12. fumarate reductase, EC 1.3.99.1
   Fumarate + Ubiquinol-8 → Ubiquinone-8 + Succinate  (cytoplasm)

13. Fumarase, EC 4.2.1.2
   Fumarate + H2O ⇌ L-malate  (cytoplasm)
   Genes: ERR2221282.contigs.RAST.CDS.1395
   Rhea 12463; KEGG R01082; MetaNetX MNXR99705

14. (S)-Malate:FAD oxidoreductase, irreversible
   FAD + L-malate → FADH2 + Oxaloacetate  (cytoplasm)
   Genes: ERR2221282.contigs.RAST.CDS.1065

15. Malate dehydrogenase (ubiquinone 8 as acceptor), EC 1.1.5.4
   L-malate + Ubiquinone-8 → Oxaloacetate + Ubiquinol-8  (cytoplasm)
   Genes: ERR2221282.contigs.RAST.CDS.1065
   MetaNetX MNXR69427

16. succinate dehyrdogenase, EC 1.3.99.1
   FADH2 + Ubiquinone-8 ⇌ FAD + Ubiquinol-8  (cytoplasm)
   Genes: (ERR2221282.contigs.RAST.CDS.1428 and ERR2221282.contigs.RAST.CDS.1427) or ERR2221282.contigs.RAST.CDS.1425 or ERR2221282.contigs.RAST.CDS.1426
   MetaNetX MNXR84240

Genes: ERR2221282.contigs.RAST.CDS.1913, ERR2221282.contigs.RAST.CDS.1427, ERR2221282.contigs.RAST.CDS.1425, ERR2221282.contigs.RAST.CDS.1426, ERR2221282.contigs.RAST.CDS.1428, ERR2221282.contigs.RAST.CDS.1395, ERR2221282.contigs.RAST.CDS.2254, ERR2221282.contigs.RAST.CDS.1065, ERR2221282.contigs.RAST.CDS.2152, ERR2221282.contigs.RAST.CDS.1275, ERR2221282.contigs.RAST.CDS.1480, ERR2221282.contigs.RAST.CDS.1479